Pathway: N-Glycan biosynthesis - Fusarium keratoplasticum
KEGG pathway fkr00510
Organism: Fusarium keratoplasticum (Eukaryotes > Fungi > Ascomycetes > Sordariomycetes)
Genes are placed on KEGG's reference pathway by orthology. The organism may not use every step.
Class: Metabolism > Glycan biosynthesis and metabolism

N-glycan precursor trimming (module M00073, complete in this genome)
Step 1: (Glc)3 (GlcNAc)2 (Man)9 (Asn)1 => (Glc)2 (GlcNAc)2 (Man)9 (Asn)1. H2O + G00009 <=> beta-D-Glucose + G00171 (R05979, EC 3.2.1.106). Catalysed by mannosyl-oligosaccharide glucosidase: NCS57_01161600.
Step 2: (Glc)2 (GlcNAc)2 (Man)9 (Asn)1 => (Glc)1 (GlcNAc)2 (Man)9 (Asn)1. H2O + G00171 <=> D-Glucose + G00010 (R05980, EC 3.2.1.207). Catalysed by mannosyl-oligosaccharide alpha-1,3-glucosidase: NCS57_01158700.
Step 3: (Glc)1 (GlcNAc)2 (Man)9 (Asn)1 => (GlcNAc)2 (Man)9 (Asn)1. H2O + G00010 <=> D-Glucose + G00011 (R05981, EC 3.2.1.207). Catalysed by mannosyl-oligosaccharide alpha-1,3-glucosidase: NCS57_01158700.
Step 4: (GlcNAc)2 (Man)9 (Asn)1 => (GlcNAc)2 (Man)8 (Asn)1. H2O + G00011 <=> D-Mannose + G10694 (R06722, EC 3.2.1.209). Catalysed by endoplasmic reticulum Man9GlcNAc2 1,2-alpha-mannosidase: NCS57_00087800.
Step 5: (GlcNAc)2 (Man)8 (Asn)1 => (GlcNAc)2 (Man)5 (Asn)1. G10694 + 3 H2O <=> G00012 + 3 D-Mannose (R12479, EC 3.2.1.113). Catalysed by mannosyl-oligosaccharide alpha-1,2-mannosidase: NCS57_00010600, NCS57_00106300, NCS57_00142200, NCS57_00179000, NCS57_00300200, NCS57_00559900.

N-glycan precursor biosynthesis (module M00055, partly present)
Step 1: Dolichyl phosphate => N-Acetyl-D-glucosaminyldiphosphodolichol. UDP-N-acetyl-alpha-D-glucosamine + Dolichyl phosphate <=> UMP + N-Acetyl-D-glucosaminyldiphosphodolichol (R05969, EC 2.7.8.15). Catalysed by UDP-N-acetylglucosamine--dolichyl-phosphate N-acetylglucosaminephosphotransferase: NCS57_00270500.
Step 2: N-Acetyl-D-glucosaminyldiphosphodolichol => N,N'-Chitobiosyldiphosphodolichol. UDP-N-acetyl-D-glucosamine + N-Acetyl-D-glucosaminyldiphosphodolichol <=> UDP + N,N'-Chitobiosyldiphosphodolichol (R05970, EC 2.4.1.141). Catalysed by beta-1,4-N-acetylglucosaminyltransferase: NCS57_00733700; beta-1,4-N-acetylglucosaminyltransferase: NCS57_00016500.
Step 3: N,N'-Chitobiosyldiphosphodolichol => (GlcNAc)2 (Man)1 (PP-Dol)1. Reaction R05972. No gene is listed for this step.
Step 4: (GlcNAc)2 (Man)1 (PP-Dol)1 => (GlcNAc)2 (Man)2 (PP-Dol)1. GDP-D-mannose + G00003 <=> GDP + G00004 (R05973, EC 2.4.1.132). Catalysed by alpha-1,3/alpha-1,6-mannosyltransferase: NCS57_00015800.
Step 5: (GlcNAc)2 (Man)2 (PP-Dol)1 => (GlcNAc)2 (Man)3 (PP-Dol)1. GDP-D-mannose + G00004 <=> GDP + G00005 (R06238, EC 2.4.1.257). Catalysed by alpha-1,3/alpha-1,6-mannosyltransferase: NCS57_00015800.
Step 6: (GlcNAc)2 (Man)3 (PP-Dol)1 => (GlcNAc)2 (Man)4 (PP-Dol)1. G00005 + GDP-D-mannose <=> G10526 + GDP (R06127, EC 2.4.1.131). Catalysed by alpha-1,2-mannosyltransferase: NCS57_00694500.
Step 7: (GlcNAc)2 (Man)4 (PP-Dol)1 => (GlcNAc)2 (Man)5 (PP-Dol)1. G10526 + GDP-D-mannose <=> G00006 + GDP (R06128, EC 2.4.1.131). Catalysed by alpha-1,2-mannosyltransferase: NCS57_00694500.
Step 8: (GlcNAc)2 (Man)5 (PP-Dol)1 => (GlcNAc)2 (Man)6 (PP-Dol)1. Dolichyl phosphate D-mannose + G00006 <=> Dolichyl phosphate + G10595 (R06258, EC 2.4.1.258). Catalysed by alpha-1,3-mannosyltransferase: NCS57_00226800.
Step 9: (GlcNAc)2 (Man)6 (PP-Dol)1 => (GlcNAc)2 (Man)7 (PP-Dol)1. Dolichyl phosphate D-mannose + G10595 <=> Dolichyl phosphate + G10596 (R06259, EC 2.4.1.259). Catalysed by alpha-1,2-mannosyltransferase: NCS57_00232100.
Step 10: (GlcNAc)2 (Man)7 (PP-Dol)1 => (GlcNAc)2 (Man)8 (PP-Dol)1. Dolichyl phosphate D-mannose + G10596 <=> Dolichyl phosphate + G10597 (R06260, EC 2.4.1.260). Catalysed by alpha-1,6-mannosyltransferase: NCS57_00060200.
Step 11: (GlcNAc)2 (Man)8 (PP-Dol)1 => (GlcNAc)2 (Man)9 (PP-Dol)1. Dolichyl phosphate D-mannose + G10597 <=> Dolichyl phosphate + G00007 (R06261, EC 2.4.1.261). Catalysed by alpha-1,2-mannosyltransferase: NCS57_00232100.
Step 12: From the substrate of step 1: Dolichyl phosphate => Dolichyl beta-D-glucosyl phosphate. UDP-glucose + Dolichyl phosphate <=> UDP + Dolichyl beta-D-glucosyl phosphate (R01005, EC 2.4.1.117). Catalysed by dolichyl-phosphate beta-glucosyltransferase: NCS57_00236300.
Step 13: Dolichyl beta-D-glucosyl phosphate + (GlcNAc)2 (Man)9 (PP-Dol)1 => (Glc)1 (GlcNAc)2 (Man)9 (PP-Dol)1. Dolichyl D-glucosyl phosphate + G00007 <=> Dolichyl phosphate + G10598 (R06262, EC 2.4.1.267). Catalysed by alpha-1,3-glucosyltransferase: NCS57_01023000.
Step 14: (Glc)1 (GlcNAc)2 (Man)9 (PP-Dol)1 => (Glc)2 (GlcNAc)2 (Man)9 (PP-Dol)1. Dolichyl D-glucosyl phosphate + G10598 <=> Dolichyl phosphate + G10599 (R06263, EC 2.4.1.265). Catalysed by alpha-1,3-glucosyltransferase: NCS57_00886800.
Step 15: (Glc)2 (GlcNAc)2 (Man)9 (PP-Dol)1 => (Glc)3 (GlcNAc)2 (Man)9 (PP-Dol)1. Dolichyl D-glucosyl phosphate + G10599 <=> Dolichyl phosphate + G00008 (R06264, EC 2.4.1.256). Catalysed by alpha-1,2-glucosyltransferase: NCS57_00225300.

Further reactions
* (GlcNAc)4 (Man)3 (Asn)1 => (GlcNAc)5 (Man)3 (Asn)1. UDP-N-acetyl-D-glucosamine + G00015 <=> UDP + G00019 (R05986, EC 2.4.1.144). Catalysed by beta-1,4-mannosyl-glycoprotein beta-1,4-N-acetylglucosaminyltransferase: NCS57_01020800.
* (Glc)3 (GlcNAc)2 (Man)9 (PP-Dol)1 + Protein asparagine => Dolichyl diphosphate + (Glc)3 (GlcNAc)2 (Man)9 (Asn)1. Protein asparagine + G00008 <=> Dolichyl diphosphate + G00009 (R05976, EC 2.4.99.18). Catalysed by dolichyl-diphosphooligosaccharide---protein glycosyltransferase subunit 1 (ribophorin I): NCS57_00099200; dolichyl-diphosphooligosaccharide---protein glycosyltransferase subunit 2 (ribophorin II): NCS57_00165900; dolichyl-diphosphooligosaccharide---protein glycosyltransferase subunit DAD1/OST2: NCS57_00591200; dolichyl-diphosphooligosaccharide---protein glycosyltransferase subunit 3/6: NCS57_00714400; dolichyl-diphosphooligosaccharide---protein glycosyltransferase subunit DDOST/WBP1: NCS57_00786000.
* GDP-mannose + Dolichyl phosphate => Dolichyl phosphate D-mannose. GDP-mannose + Dolichyl phosphate <=> GDP + Dolichyl phosphate D-mannose (R01009, EC 2.4.1.83). Catalysed by dolichol-phosphate mannosyltransferase: NCS57_00823300; dolichol phosphate-mannose biosynthesis regulatory protein: NCS57_00629500; dolichol-phosphate mannosyltransferase subunit 3: NCS57_00367200.
* Dolichyl diphosphate => Dolichyl phosphate. Dolichyl diphosphate + H2O <=> Dolichyl phosphate + Orthophosphate (R01004, EC 3.6.1.43). Catalysed by dolichyldiphosphatase: NCS57_01125700.
* Polyprenol => Dolichol. Dolichol + NADP+ <=> Polyprenol + NADPH + H+ (R12299, EC 1.3.1.94). Catalysed by 3-oxo-5-alpha-steroid 4-dehydrogenase 3 / polyprenol reductase: NCS57_00626900.
* ditrans,polycis-Polyprenal => Dolichal. Dolichal + NADP+ <=> ditrans,polycis-Polyprenal + NADPH + H+ (R13444, EC 1.3.1.94). Catalysed by 3-oxo-5-alpha-steroid 4-dehydrogenase 3 / polyprenol reductase: NCS57_00626900.

Interactions and regulation (reference wiring, genes placed by orthology)
* NCS57_00087800 [MAN1B] is linked to NCS57_00010600 [MAN1A_C] group (NCS57_00010600 [MAN1A_C], NCS57_00106300 [MAN1A_C], NCS57_00142200 [MAN1A_C], NCS57_00179000 [MAN1A_C], NCS57_00300200 [MAN1A_C], NCS57_00559900 [MAN1A_C]) (relation type not given).

Modules complete in this genome
* N-glycan precursor trimming (M00073)
